A KEGG organism pathway
Organism: Dyadobacter chenhuakuii (Prokaryotes > Bacteria > Bacteroidota > Dyadobacter)
Derived from the reference map by orthology, which does not show that the pathway is active here.

Reactions:
  Propanoyl-CoA <=> Propenoyl-CoA. Electron-transferring flavoprotein + Propanoyl-CoA <=> Reduced electron-transferring flavoprotein + Propenoyl-CoA (R04432, EC 1.3.8.1). Catalysed by butyryl-CoA dehydrogenase: NFI80_22470.
  3-Oxopropanoate => Acetyl-CoA. 3-Oxopropanoate + CoA + NAD+ <=> Acetyl-CoA + CO2 + NADH + H+ (R00705, EC 1.2.1.18, 1.2.1.27). Catalysed by malonate-semialdehyde dehydrogenase (acetylating) / methylmalonate-semialdehyde dehydrogenase: NFI80_10615.
  3-Oxopropanoate => Acetyl-CoA. 3-Oxopropanoate + CoA + NADP+ <=> Acetyl-CoA + CO2 + NADPH + H+ (R00706, EC 1.2.1.18). Catalysed by malonate-semialdehyde dehydrogenase (acetylating) / methylmalonate-semialdehyde dehydrogenase: NFI80_10615.
  beta-Alanine => Pantothenate. ATP + (R)-Pantoate + beta-Alanine <=> AMP + Diphosphate + Pantothenate (R02473, EC 6.3.2.1). Catalysed by pantoate--beta-alanine ligase: panC (NFI80_14405).
  L-Aspartate => beta-Alanine. L-Aspartate <=> beta-Alanine + CO2 (R00489, EC 4.1.1.11). Catalysed by aspartate 1-decarboxylase: NFI80_14415.

Name of this pathway: beta-Alanine metabolism - Dyadobacter chenhuakuii
KEGG pathway dyc00410
Class: Metabolism > Metabolism of other amino acids
